LPS core biosynthesis in Gammaproteobacteria bacterium LSUCC0057

Class: Bacterial outer membrane biogenesis. Proteins placed by automatic annotation (unreviewed entries).

Member: lipid IVA 3-deoxy-D-manno-octulosonic acid transferase (EC 2.4.99.12). Genes: E3W66_06215 (A0A4Y8UIE6)
  lipid IVA (E. coli) + CMP-3-deoxy-beta-D-manno-octulosonate = alpha-Kdo-(2->6)-lipid IVA (E. coli) + CMP + H(+) [RHEA:28066]
